AGORA2 Lactobacillus johnsonii ERR2221205: Vitamin B2 metabolism
Organism: Lactobacillus johnsonii ERR2221205
4 reactions and 6 genes.
Reactions are grouped by the subsystem they have in other AGORA2 strains.

1. Ferroxidase, EC 1.16.3.1
   4 Fe2+ + 4 H+ + O2 -> 4 Fe3+ + 2 H2O  (cytoplasm)
   Genes: ERR2221205.contigs.RAST.CDS.732 or ERR2221205.contigs.RAST.CDS.37

2. GTP diphosphokinase, EC 2.7.6.5
   ATP + GTP -> AMP + Guanosine 3-diphosphate 5-triphosphate + H+  (cytoplasm)
   Genes: ERR2221205.contigs.RAST.CDS.171 or ERR2221205.contigs.RAST.CDS.756 or ERR2221205.contigs.RAST.CDS.1570

3. Riboflavin Kinase, EC 2.7.1.26
   ATP + Riboflavin -> ADP + FMN + H+  (cytoplasm)
   Genes: ERR2221205.contigs.RAST.CDS.1718 and ERR2221205.contigs.RAST.CDS.1718

4. FMN Adenylyltransferase, EC 2.7.7.2
   ATP + FMN + H+ -> FAD + Diphosphate  (cytoplasm)
   Genes: ERR2221205.contigs.RAST.CDS.1718 and ERR2221205.contigs.RAST.CDS.1718